(S)-allantoin degradation in Penicillium nordicum

Class: Nitrogen metabolism. Proteins placed by automatic annotation (unreviewed entries).

Sub-pathway: allantoate from (S)-allantoin
Step 1 of 1: allantoinase (EC 3.5.2.5). Genes: ACN38_g4177 (A0A0M8P751)
  (S)-allantoin + H2O = allantoate + H(+) [RHEA:17029]
